Transport, Outer Membrane Porin in Herbaspirillum chlorophenolicum CPW301
Subsystem of EMBL GEMs Herbaspirillum chlorophenolicum CPW301, a genome-scale metabolic model of Herbaspirillum chlorophenolicum CPW301. It holds 87 reactions and 4 genes.
The model file names no subsystems; reactions are grouped by the subsystem or pathway that their identifiers have in BiGG, VMH, KEGG or MetaCyc, so a group may be only a fragment of its pathway.

reaction | equation | compartment | EC | gene rule | PMID
3 hydroxyphenylacetic acid transport via diffusion extracellular to periplasm | 3 Hydroxyphenylacetic acid [extracellular space] <-> 3 Hydroxyphenylacetic acid [periplasm] | several | - | WP_050467246.1 | -
LalaDgluMdap (tripeptide) transport via diffusion (extracellular to periplasm) | L-alanine-D-glutamate-meso-2,6-diaminoheptanedioate [extracellular space] <-> L-alanine-D-glutamate-meso-2,6-diaminoheptanedioate [periplasm] | several | - | - | -
LalaDgluMdapDala (pentapeptide) transport via diffusion (extracellular to periplasm) | L-alanine-D-glutamate-meso-2,6-diaminoheptanedioate-D-alanine [extracellular space] <-> L-alanine-D-glutamate-meso-2,6-diaminoheptanedioate-D-alanine [periplasm] | several | - | - | -
Acetate transport via diffusion (extracellular to periplasm) | Acetate [extracellular space] <-> Acetate [periplasm] | several | - | WP_050468411.1 or WP_050469444.1 | -
Adenine transport via diffusion (extracellular to periplasm) | Adenine [extracellular space] <-> Adenine [periplasm] | several | - | - | -
Alpha-ketoglutarate transport via diffusion (extracellular to periplasm) | 2-Oxoglutarate [extracellular space] <-> 2-Oxoglutarate [periplasm] | several | - | - | -
L-alanine transport via diffusion (extracellular to periplasm) | L-Alanine [extracellular space] <-> L-Alanine [periplasm] | several | - | - | -
L-arginine transport via diffusion (extracellular to periplasm) | L-Arginine [extracellular space] <-> L-Arginine [periplasm] | several | - | - | -
L-asparagine transport via diffusion (extracellular to periplasm) | L-Asparagine [extracellular space] <-> L-Asparagine [periplasm] | several | - | - | -
Arsenite transport via diffusion (extracellular to periplasm) | Arsenite [extracellular space] <-> Arsenite [periplasm] | several | - | - | -
Butanesulfonate transport via diffusion (extracellular to periplasm) | Butanesulfonate [extracellular space] <-> Butanesulfonate [periplasm] | several | - | WP_050468411.1 or WP_050469444.1 | -
Butyrate transport via diffusion (extracellular to periplasm) | Butyrate (n-C4:0) [extracellular space] <-> Butyrate (n-C4:0) [periplasm] | several | - | WP_050468411.1 or WP_050469444.1 | -
Calcium (Ca+2) transport via diffusion (extracellular to periplasm) | Calcium [extracellular space] <-> Calcium [periplasm] | several | 3.6.3.8 | WP_050468411.1 or WP_050469444.1 | -
Cadmium (Cd+2) transport via diffusion (extracellular to periplasm) | Cadmium [extracellular space] <-> Cadmium [periplasm] | several | - | WP_050468411.1 or WP_050469444.1 | -
Choline transport via diffusion (extracellular to periplasm) | Choline [extracellular space] <-> Choline [periplasm] | several | - | - | -
Citrate transport via diffusion (extracellular to periplasm) | Citrate [extracellular space] <-> Citrate [periplasm] | several | - | - | -
Chloride (Cl-1) transport via diffusion (extracellular to periplasm) | Chloride [extracellular space] <-> Chloride [periplasm] | several | - | WP_050468411.1 or WP_050469444.1 | -
CO2 transport via diffusion (extracellular to periplasm) | CO2 [extracellular space] <-> CO2 [periplasm] | several | - | WP_050468411.1 or WP_050469444.1 | -
Cobalt (Co+2) transport via diffusion (extracellular to periplasm) | Co2+ [extracellular space] <-> Co2+ [periplasm] | several | - | WP_050468411.1 or WP_050469444.1 | -
Copper (Cu+2) transport via diffusion (extracellular to periplasm) | Cu2+ [extracellular space] <-> Cu2+ [periplasm] | several | - | WP_050468411.1 or WP_050469444.1 | -
Copper (Cu+1) transport via diffusion (extracellular to periplasm) | Cu+ [extracellular space] <-> Cu+ [periplasm] | several | - | WP_050468411.1 or WP_050469444.1 | -
D-arabinose transport via diffusion (extracellular to periplasm) | D Arabinose [extracellular space] <-> D Arabinose [periplasm] | several | - | WP_050467246.1 | -
Decanoate transport via diffusion (extracellular to periplasm) | Decanoate (n-C10:0) [extracellular space] <-> Decanoate (n-C10:0) [periplasm] | several | - | - | -
Ethanesulfonate transport via diffusion (extracellular to periplasm) | Ethanesulfonate [extracellular space] <-> Ethanesulfonate [periplasm] | several | - | WP_050468411.1 or WP_050469444.1 | -
Ethanol transport via diffusion (extracellular to periplasm) | Ethanol [extracellular space] <-> Ethanol [periplasm] | several | - | WP_050468411.1 or WP_050469444.1 | -
Iron (II) transport via diffusion (extracellular to periplasm) | Fe2+ [extracellular space] <-> Fe2+ [periplasm] | several | - | WP_050468411.1 or WP_050469444.1 | -
Iron (III) transport via diffusion (extracellular to periplasm) | Fe3+ [extracellular space] <-> Fe3+ [periplasm] | several | - | WP_050468411.1 or WP_050469444.1 | -
Formamide transport via diffusion extracellular to periplasm | Formamide [extracellular space] <-> Formamide [periplasm] | several | - | - | -
Fumarate transport via diffusion (extracellular to periplasm) | Fumarate [extracellular space] <-> Fumarate [periplasm] | several | - | - | -
Glycero-3-phosphocholine transport via diffusion (extracellular to periplasm) | Sn-Glycero-3-phosphocholine [extracellular space] <-> Sn-Glycero-3-phosphocholine [periplasm] | several | - | - | -
Glycero-3-phospho-1-inositol transport via diffusion (extracellular to periplasm) | Sn-Glycero-3-phospho-1-inositol [extracellular space] <-> Sn-Glycero-3-phospho-1-inositol [periplasm] | several | - | - | -
Glycerophosphserine transport via diffusion (extracellular to periplasm) | Glycerophosphoserine [extracellular space] <-> Glycerophosphoserine [periplasm] | several | - | - | -
L-galactonate transport via diffusion (extracellular to periplasm) | L-Galactonate [extracellular space] <-> L-Galactonate [periplasm] | several | - | - | -
D-galactarte transport via diffusion (extracellular to periplasm) | D-Galactarate [extracellular space] <-> D-Galactarate [periplasm] | several | - | - | -
D-galacturonate transport via diffusion (extracellular to periplasm) | D-Galacturonate [extracellular space] <-> D-Galacturonate [periplasm] | several | - | WP_050468411.1 or WP_050469444.1 | -
D-glucarate transport via diffusion (extracellular to periplasm) | D-Glucarate [extracellular space] <-> D-Glucarate [periplasm] | several | - | - | -
D-glucuronat transport via diffusion (extracellular to periplasm) | D-Glucuronate [extracellular space] <-> D-Glucuronate [periplasm] | several | - | WP_050468411.1 or WP_050469444.1 | -
L-glutamine transport via diffusion (extracellular to periplasm) | L-Glutamine [extracellular space] <-> L-Glutamine [periplasm] | several | - | - | -
Glycine betaine transport via diffusion (extracellular to periplasm) | Glycine betaine [extracellular space] <-> Glycine betaine [periplasm] | several | - | - | -
Glycerol-2-phosphate transport via diffusion (extracellular to periplasm) | Glycerol 2-phosphate [extracellular space] <-> Glycerol 2-phosphate [periplasm] | several | - | - | -
D-glycerate transport via diffusion (extracellular to periplasm) | (R)-Glycerate [extracellular space] <-> (R)-Glycerate [periplasm] | several | - | - | -
Glycerol transport via diffusion (extracellular to periplasm) | Glycerol [extracellular space] <-> Glycerol [periplasm] | several | - | WP_050468411.1 or WP_050469444.1 | -
Glutathione transport via diffusion (extracellular to periplasm) | Reduced glutathione [extracellular space] <-> Reduced glutathione [periplasm] | several | - | - | -
H2O transport via diffusion (extracellular to periplasm) | H2O [extracellular space] <-> H2O [periplasm] | several | - | WP_050468411.1 or WP_050469444.1 or WP_050470423.1 (can also be spontaneous) | -
Hydrogen transport via diffusion (extracellular to periplasm) | H2 [extracellular space] <-> H2 [periplasm] | several | - | WP_050468411.1 or WP_050469444.1 | -
L-histidine transport via diffusion (extracellular to periplasm) | L-Histidine [extracellular space] <-> L-Histidine [periplasm] | several | - | - | -
Proton transport via diffusion (extracellular to periplasm) | H+ [extracellular space] <-> H+ [periplasm] | several | - | WP_050468411.1 or WP_050469444.1 | -
Hypoxanthine transport via diffusion (extracellular to periplasm) | Hypoxanthine [extracellular space] <-> Hypoxanthine [periplasm] | several | - | WP_050468411.1 or WP_050469444.1 | -
Citrate transport via diffusion extracellular to periplasm | Isocitrate [extracellular space] <-> Isocitrate [periplasm] | several | - | - | -
L-isoleucine transport via diffusion (extracellular to periplasm) | L-Isoleucine [extracellular space] <-> L-Isoleucine [periplasm] | several | - | WP_050468411.1 or WP_050469444.1 | -
Isethionate transport via diffusion (extracellular to periplasm) | Isethionic acid [extracellular space] <-> Isethionic acid [periplasm] | several | - | WP_050468411.1 or WP_050469444.1 | -
Potassium transport via diffusion (extracellular to periplasm) | Potassium [extracellular space] <-> Potassium [periplasm] | several | - | WP_050468411.1 or WP_050469444.1 | -
L-leucine transport via diffusion (extracellular to periplasm) | L-Leucine [extracellular space] <-> L-Leucine [periplasm] | several | - | WP_050468411.1 or WP_050469444.1 | -
L-lysine transport via diffusion (extracellular to periplasm) | L-Lysine [extracellular space] <-> L-Lysine [periplasm] | several | - | WP_050468411.1 or WP_050469444.1 | -
D-Malate transport via diffusion (extracellular to periplasm) | D-Malate [extracellular space] <-> D-Malate [periplasm] | several | - | - | -
Methanol transport via diffusion (extracellular to periplasm) | Methanol [extracellular space] <-> Methanol [periplasm] | several | - | WP_050468411.1 or WP_050469444.1 | -
Magnesium (Mg+2) transport via diffusion (extracellular to periplasm) | Magnesium [extracellular space] <-> Magnesium [periplasm] | several | - | WP_050468411.1 or WP_050469444.1 | -
Manganese (Mn+2) transport via diffusion (extracellular to periplasm) | Mn2+ [extracellular space] <-> Mn2+ [periplasm] | several | - | WP_050468411.1 or WP_050469444.1 | -
Molybdate transport via diffusion (extracellular to periplasm) | Molybdate [extracellular space] <-> Molybdate [periplasm] | several | - | WP_050468411.1 or WP_050469444.1 | -
Methanesulfonate transport via diffusion (extracellular to periplasm) | Methanesulfonate [extracellular space] <-> Methanesulfonate [periplasm] | several | - | WP_050468411.1 or WP_050469444.1 | -
Sodium transport via diffusion (extracellular to periplasm) | Sodium [extracellular space] <-> Sodium [periplasm] | several | - | WP_050468411.1 or WP_050469444.1 | -
Ammonia transport via diffusion (extracellular to periplasm) | Ammonium [extracellular space] <-> Ammonium [periplasm] | several | - | WP_050468411.1 or WP_050469444.1 (can also be spontaneous) | -
Nickel transport via diffusion (extracellular to periplasm) | Nickel [extracellular space] <-> Nickel [periplasm] | several | - | WP_050468411.1 or WP_050469444.1 | -
Nitrite transport via diffusion (extracellular to periplasm) | Nitrite [extracellular space] <-> Nitrite [periplasm] | several | - | WP_050468411.1 or WP_050469444.1 | -
Nitrate transport via diffusion (extracellular to periplasm) | Nitrate [extracellular space] <-> Nitrate [periplasm] | several | - | WP_050468411.1 or WP_050469444.1 | -
Oxaloacetate transport via diffusion extracellular to periplasm | Oxaloacetate [extracellular space] <-> Oxaloacetate [periplasm] | several | 5.3.2.2 | - | -
Octanoate transport via diffusion (extracellular to periplasm) | Octanoate (n-C8:0) [extracellular space] <-> Octanoate (n-C8:0) [periplasm] | several | - | - | -
Orotate transport via diffusion (extracellular to periplasm) | Orotate [extracellular space] <-> Orotate [periplasm] | several | - | - | -
L-phenylalanine transport via diffusion (extracellular to periplasm) | L-Phenylalanine [extracellular space] <-> L-Phenylalanine [periplasm] | several | - | - | -
Phosphate transport via diffusion (extracellular to periplasm) | Phosphate [extracellular space] <-> Phosphate [periplasm] | several | - | WP_050468411.1 or WP_050469444.1 | -
Propionate transport via diffusion | Propionate (n-C3:0) [extracellular space] <-> Propionate (n-C3:0) [periplasm] | several | - | WP_050468411.1 or WP_050469444.1 | -
L-Prolinylglycine transport via diffusion (extracellular to periplasm) | L-Prolinylglycine [extracellular space] <-> L-Prolinylglycine [periplasm] | several | - | - | -
Putrescine transport via diffusion (extracellular to periplasm) | Putrescine [extracellular space] <-> Putrescine [periplasm] | several | - | - | -
Pyruvate transport via diffusion (extracellular to periplasm) | Pyruvate [extracellular space] <-> Pyruvate [periplasm] | several | - | WP_050468411.1 or WP_050469444.1 | -
Ribose transport via diffusion (extracellular to periplasm) | D-Ribose [extracellular space] <-> D-Ribose [periplasm] | several | - | - | -
Shikimate transport via diffusion (extracellular to periplasm) | Shikimate [extracellular space] <-> Shikimate [periplasm] | several | - | - | -
Sulfite transport via diffusion (extracellular to periplasm) | Sulfite [extracellular space] <-> Sulfite [periplasm] | several | - | WP_050468411.1 or WP_050469444.1 | -
Sulfate transport via diffusion (extracellular to periplasm) | Sulfate [extracellular space] <-> Sulfate [periplasm] | several | - | WP_050468411.1 or WP_050469444.1 | -
Spermidine transport via diffusion (extracellular to periplasm) | Spermidine [extracellular space] <-> Spermidine [periplasm] | several | - | - | -
Sulfoaceate transport via diffusion (extracellular to periplasm) | Sulfoacetate [extracellular space] <-> Sulfoacetate [periplasm] | several | - | WP_050468411.1 or WP_050469444.1 | -
Taurine transport via diffusion (extracellular to periplasm) | Taurine [extracellular space] <-> Taurine [periplasm] | several | - | WP_050468411.1 or WP_050469444.1 | -
Thiosulfate transport via diffusion (extracellular to periplasm) | Thiosulfate [extracellular space] <-> Thiosulfate [periplasm] | several | - | WP_050468411.1 or WP_050469444.1 | -
Uracil transport via diffusion (extracellular to periplasm) | Uracil [extracellular space] <-> Uracil [periplasm] | several | - | - | -
L-valine transport via diffusion (extracellular to periplasm) | L-Valine [extracellular space] <-> L-Valine [periplasm] | several | - | WP_050468411.1 or WP_050469444.1 | -
D-xylose transport via diffusion (extracellular to periplasm) | D-Xylose [extracellular space] <-> D-Xylose [periplasm] | several | - | - | -
L-xylulose transport via diffusion (extracellular to periplasm) | L-Xylulose [extracellular space] <-> L-Xylulose [periplasm] | several | - | - | -
Zinc (Zn+2) transport via diffusion (extracellular to periplasm) | Zinc [extracellular space] <-> Zinc [periplasm] | several | - | WP_050468411.1 or WP_050469444.1 | -